Protein modification > lipidation > glycophosphatidylinositol (GPI) anchor addition > GPI transamidase complex > component PIG-K
Anthoceros agrestis, MapMan bin assignment (PLAZA 5.0)

Identifier: 18.3.4.2.1
Parent bin: Protein modification > lipidation > glycophosphatidylinositol (GPI) anchor addition > GPI transamidase complex

Genes assigned to this bin (1):
- AagrBONN_evm.TU.Sc2ySwM_228.4219
